(S)-allantoin degradation in Actinokineospora iranica

Class: Nitrogen metabolism. Proteins placed by automatic annotation (unreviewed entries).

Sub-pathway: (S)-ureidoglycolate from allantoate (aminidohydrolase route)
Step 1 of 1: allantoicase (EC 3.5.3.4). Genes: alc (SAMN05216174_103278, A0A1G6NCH9)
  allantoate + H2O = (S)-ureidoglycolate + urea [RHEA:11016]
